# chordoid glioma

Organism: Mus musculus
Source: Rat Genome Database disease ontology annotations
Evidence codes: ISO sequence orthology

A high grade glioma that is characterized by the presence of epithelioid cells which express GFAP, and mucinous stroma which contains lymphoplasmacytic infiltrates.

Genes annotated directly (1):
- Prkca (protein kinase C, alpha): ISO PMID:29476136

Identifier: DOID:3774
Synonyms: chordoid glioma of 3rd ventricle; chordoid glioma of third ventricle; third ventricle chordoid glioma
Parent terms: is a brain glioma; is a cerebral ventricle cancer
